NAD(+) biosynthesis in Nitrosomonas communis

Class: Cofactor biosynthesis. Proteins placed by automatic annotation (unreviewed entries).

Sub-pathway: iminoaspartate from L-aspartate (oxidase route)
Step 1 of 1: L-aspartate oxidase (EC 1.4.3.16). Genes: AAW31_15625 (A0A0F7KJ18), SAMN05421863_101351 (A0A1I4N6I9)
  L-aspartate + O2 = iminosuccinate + H2O2 [RHEA:25876]

Sub-pathway: nicotinate D-ribonucleotide from nicotinate
Step 1 of 1: nicotinate phosphoribosyltransferase (EC 6.3.4.21). Genes: AAW31_18055 (A0A0F7KLM1), SAMN05421863_100943 (A0A1I4MB79)
  5-phospho-alpha-D-ribose 1-diphosphate + nicotinate + ATP + H2O = nicotinate beta-D-ribonucleotide + ADP + phosphate + diphosphate [RHEA:36163]

Sub-pathway: quinolinate from iminoaspartate
Step 1 of 1: quinolinate synthase (EC 2.5.1.72). Genes: nadA (AAW31_09225, A0A0F7KBW9), nadA (SAMN05421863_100186, A0A1I4IVV6)
  iminosuccinate + dihydroxyacetone phosphate = quinolinate + phosphate + 2 H2O + H(+) [RHEA:25888]

Sub-pathway: nicotinate D-ribonucleotide from quinolinate
Step 1 of 1: nicotinate-nucleotide diphosphorylase (carboxylating) (EC 2.4.2.19). Genes: AAW31_09870 (A0A0F7KC41), SAMN05421863_1001205 (A0A1I4J646)
  nicotinate beta-D-ribonucleotide + CO2 + diphosphate = quinolinate + 5-phospho-alpha-D-ribose 1-diphosphate + 2 H(+) [RHEA:12733]

Sub-pathway: deamido-NAD(+) from nicotinate D-ribonucleotide
Step 1 of 1: nicotinate-nucleotide adenylyltransferase (EC 2.7.7.18). Genes: nadD (AAW31_15015, A0A0F7KH33), nadD (SAMN05421863_100679, A0A1I4LDE1)
  nicotinate beta-D-ribonucleotide + ATP + H(+) = deamido-NAD(+) + diphosphate [RHEA:22860]

Sub-pathway: NAD(+) from deamido-NAD(+) (L-Gln route)
Step 1 of 1: NAD(+) synthase (glutamine-hydrolyzing) (EC 6.3.5.1). Genes: nadE (AAW31_09865, A0A0F7KKU5), nadE (SAMN05421863_1001204, A0A1I4J6X9)
  deamido-NAD(+) + L-glutamine + ATP + H2O = L-glutamate + AMP + diphosphate + NAD(+) + H(+) [RHEA:24384]
